GMP biosynthesis in Crypturellus soui

Class: Purine metabolism. Proteins placed by automatic annotation (unreviewed entries).

Sub-pathway: GMP from XMP (L-Gln route)
Step 1 of 1: GMP synthase (glutamine-hydrolyzing) (EC 6.3.5.2). Genes: Gmps (CRYSOU_R02174, A0A7K4KGC4)
  XMP + L-glutamine + ATP + H2O = GMP + L-glutamate + AMP + diphosphate + 2 H(+) [RHEA:11680]
